Organism: Natranaeroarchaeum sulfidigenes. Proteins placed by automatic annotation (unreviewed entries).

Sub-pathway: L-tryptophan from chorismate
Step 1 of 5: anthranilate synthase (EC 4.1.3.27). Genes: trpE (AArcS_2120, A0A897MWM8), trpE2 (AArcS_2935, A0A897MYG3)
  chorismate + L-glutamine = anthranilate + pyruvate + L-glutamate + H(+) [RHEA:21732]
Step 2 of 5: anthranilate phosphoribosyltransferase (EC 2.4.2.18). Genes: trpD2 (AArcS_2937, A0A897N0F4)
  N-(5-phospho-beta-D-ribosyl)anthranilate + diphosphate = 5-phospho-alpha-D-ribose 1-diphosphate + anthranilate [RHEA:11768]
Step 3 of 5: phosphoribosylanthranilate isomerase (EC 5.3.1.24). Genes: trpF (AArcS_2936, A0A897MUE0)
  N-(5-phospho-beta-D-ribosyl)anthranilate = 1-(2-carboxyphenylamino)-1-deoxy-D-ribulose 5-phosphate [RHEA:21540]
Step 4 of 5: indole-3-glycerol-phosphate synthase (EC 4.1.1.48). Genes: trpC (AArcS_2618, A0A897MTF8)
  1-(2-carboxyphenylamino)-1-deoxy-D-ribulose 5-phosphate + H(+) = (1S,2R)-1-C-(indol-3-yl)glycerol 3-phosphate + CO2 + H2O [RHEA:23476]
Step 5 of 5: tryptophan synthase (EC 4.2.1.20). Genes: trpB (AArcS_0155, A0A897MT45), trpB2 (AArcS_2619, A0A897MZK2), trpA (AArcS_2620, A0A897N0D3)
  (1S,2R)-1-C-(indol-3-yl)glycerol 3-phosphate + L-serine = D-glyceraldehyde 3-phosphate + L-tryptophan + H2O [RHEA:10532]

Not placed at a step:
Member: isochorismate synthase (EC 5.4.4.2). Genes: menF (AArcS_1034, A0A897MVG4)
  chorismate = isochorismate [RHEA:18985]

Pathway: L-tryptophan biosynthesis (amino-acid biosynthesis) in Natranaeroarchaeum sulfidigenes.
